# Thiamine metabolism - Methanocaldococcus jannaschii
KEGG pathway mja00730
Organism: Methanocaldococcus jannaschii (Prokaryotes > Archaea > Methanobacteriota > Methanocaldococcus)
Derived from the reference map by orthology, which does not show that the pathway is active here.
Class: Metabolism > Metabolism of cofactors and vitamins

Thiamine biosynthesis, archaea, AIR (+ NAD+) => TMP/TPP (module M00896, complete in this genome)
1. Glycine + NAD+ => ADP-5-ethyl-4-methylthiazole-2-carboxylate. NAD+ + Glycine + Hydrogen sulfide <=> Nicotinamide + ADP-5-ethyl-4-methylthiazole-2-carboxylate + 3 H2O (R12026, EC 2.4.2.59). Catalysed by sulfide-dependent adenosine diphosphate thiazole synthase: MJ_0601.
2. ADP-5-ethyl-4-methylthiazole-2-carboxylate => 2-(2-Carboxy-4-methylthiazol-5-yl)ethyl phosphate. Reaction R10711. No gene is listed for this step.
3. New starting compound: Aminoimidazole ribotide => 4-Amino-2-methyl-5-(phosphooxymethyl)pyrimidine. Aminoimidazole ribotide + S-Adenosyl-L-methionine <=> 4-Amino-2-methyl-5-(phosphooxymethyl)pyrimidine + 5'-Deoxyadenosine + L-Methionine + Formate + CO (R03472, EC 4.1.99.17). Catalysed by phosphomethylpyrimidine synthase: MJ_1026.
4. 4-Amino-2-methyl-5-(phosphooxymethyl)pyrimidine => 4-Amino-5-hydroxymethyl-2-methylpyrimidine diphosphate. ATP + 4-Amino-2-methyl-5-(phosphooxymethyl)pyrimidine <=> ADP + 4-Amino-5-hydroxymethyl-2-methylpyrimidine diphosphate (R04509, EC 2.7.4.7). Catalysed by hydroxymethylpyrimidine kinase / phosphomethylpyrimidine kinase / thiamine-phosphate diphosphorylase: MJ_0236.
5. 4-Amino-5-hydroxymethyl-2-methylpyrimidine diphosphate + 2-(2-Carboxy-4-methylthiazol-5-yl)ethyl phosphate => Thiamin monophosphate. 4-Amino-5-hydroxymethyl-2-methylpyrimidine diphosphate + 2-(2-Carboxy-4-methylthiazol-5-yl)ethyl phosphate <=> Thiamin monophosphate + Diphosphate + CO2 (R10712, EC 2.5.1.3). Catalysed by hydroxymethylpyrimidine kinase / phosphomethylpyrimidine kinase / thiamine-phosphate diphosphorylase: MJ_0236.
6. Thiamin monophosphate => Thiamin diphosphate. ATP + Thiamin monophosphate <=> ADP + Thiamin diphosphate (R00617, EC 2.7.4.16). Catalysed by thiamine-monophosphate kinase: MJ_0028.

Thiamine salvage pathway, HMP/HET => TMP (module M00899, partly present)
1. 5-(2-Hydroxyethyl)-4-methylthiazole => 4-Methyl-5-(2-phosphooxyethyl)thiazole. Reaction R04448. No gene is listed for this step.
2. New starting compound: 4-Amino-5-hydroxymethyl-2-methylpyrimidine => 4-Amino-2-methyl-5-(phosphooxymethyl)pyrimidine. ATP + 4-Amino-5-hydroxymethyl-2-methylpyrimidine <=> ADP + 4-Amino-2-methyl-5-(phosphooxymethyl)pyrimidine (R03471, EC 2.7.1.49). Catalysed by hydroxymethylpyrimidine kinase / phosphomethylpyrimidine kinase / thiamine-phosphate diphosphorylase: MJ_0236.
3. 4-Amino-2-methyl-5-(phosphooxymethyl)pyrimidine => 4-Amino-5-hydroxymethyl-2-methylpyrimidine diphosphate. Reaction R04509 (MJ_0236), as in step 4 of module M00896.
4. 4-Amino-5-hydroxymethyl-2-methylpyrimidine diphosphate + 4-Methyl-5-(2-phosphooxyethyl)thiazole => Thiamin monophosphate. 4-Amino-5-hydroxymethyl-2-methylpyrimidine diphosphate + 4-Methyl-5-(2-phosphooxyethyl)thiazole <=> Diphosphate + Thiamin monophosphate (R03223, EC 2.5.1.3). Catalysed by hydroxymethylpyrimidine kinase / phosphomethylpyrimidine kinase / thiamine-phosphate diphosphorylase: MJ_0236.

Further reactions
- Adenylyl-[sulfur-carrier protein] => Thiocarboxy-[sulfur-carrier protein]. [Enzyme]-S-sulfanylcysteine + Adenylyl-[sulfur-carrier protein] + Reduced acceptor <=> AMP + Thiocarboxy-[sulfur-carrier protein] + [Enzyme]-cysteine + Acceptor (R07461, EC 2.8.1.4). Catalysed by tRNA uracil 4-sulfurtransferase: MJ_0931.
- Thiamin diphosphate => Thiamin monophosphate. Thiamin diphosphate + H2O <=> Thiamin monophosphate + Orthophosphate (R00615, EC 3.6.1.15). Catalysed by nucleoside-triphosphatase: MJ_1559.
- Thiamin diphosphate => Thiamin triphosphate. Thiamin diphosphate + ADP <=> Thiamin triphosphate + AMP (R11319, EC 2.7.4.3). Catalysed by adenylate kinase: MJ_0479.

Modules complete in this genome
- Thiamine biosynthesis, archaea, AIR (+ NAD+) => TMP/TPP (M00896)
